One subsystem of KBase model GCF_001191005.1, a genome-scale metabolic model of Massilia sp. NR 4-1: 21 reactions and 28 genes.
The model file names no subsystems; reactions are grouped by the subsystem or pathway that their identifiers have in BiGG, VMH, KEGG or MetaCyc, so a group may be only a fragment of its pathway.

- NAD + Phosphate + Glyceraldehyde3-phosphate <-> NADH + H+ + 1,3-Bisphospho-D-glycerate in the cytosol. D-Glyceraldehyde-3-phosphate:NAD+ oxidoreductase(phosphorylating) (EC 1.2.1.12, 1.2.1.59), encoded by ACZ75_RS13180.
- ATP + 3-Phosphoglycerate <-> ADP + 1,3-Bisphospho-D-glycerate in the cytosol. ATP:3-phospho-D-glycerate 1-phosphotransferase (EC 2.7.2.3), encoded by ACZ75_RS22030.
- H2O + 1,3-Bisphospho-D-glycerate -> Phosphate + H+ + 3-Phosphoglycerate in the cytosol. 3-Phospho-D-glyceroyl phosphate phosphohydrolase (EC 3.6.1.7), encoded by ACZ75_RS05590.
- 2-Phospho-D-glycerate <-> 3-Phosphoglycerate in the cytosol. 2-Phospho-D-glycerate 2,3-phosphomutase (EC 5.4.2.1, 5.4.2.11, 5.4.2.12), encoded by ACZ75_RS17520.
- Oxaloacetate + GTP -> CO2 + GDP + Phosphoenolpyruvate in the cytosol. GTP:oxaloacetate carboxy-lyase (adding GTP;phosphoenolpyruvate-forming) (EC 4.1.1.32), encoded by ACZ75_RS20100.
- ATP + Pyruvate <-> ADP + Phosphoenolpyruvate + H+ in the cytosol. ATP:pyruvate 2-O-phosphotransferase (EC 2.7.1.40), encoded by ACZ75_RS22035 and ACZ75_RS08940.
- 2-Phospho-D-glycerate <-> H2O + Phosphoenolpyruvate in the cytosol. 2-phospho-D-glycerate hydro-lyase (phosphoenolpyruvate-forming) (EC 4.2.1.11), encoded by ACZ75_RS25605.
- NAD + L-Lactate <-> NADH + Pyruvate + H+ in the cytosol. (S)-Lactate:NAD+ oxidoreductase (EC 1.1.1.27), encoded by ACZ75_RS08375.
- Pyruvate + TPP + H+ -> CO2 + 2-Hydroxyethyl-ThPP in the cytosol. pyruvate:thiamin diphosphate acetaldehydetransferase (decarboxylating) (EC 1.2.4.1, 2.2.1.6, 4.1.1.1), encoded by ACZ75_RS02295 or (ACZ75_RS00435 and ACZ75_RS00430) or ACZ75_RS24460.
- Lipoamide + 2-Hydroxyethyl-ThPP <-> TPP + S-Acetyldihydrolipoamide in the cytosol. 2-(alpha-Hydroxyethyl)thiamine diphosphate:lipoamide (EC 1.2.4.1), encoded by ACZ75_RS24460.
- TPP + Acetaldehyde <-> 2-Hydroxyethyl-ThPP in the cytosol. rxn00544 (EC 4.1.1.1), encoded by ACZ75_RS02295.
- Acetyl-CoA + Dihydrolipoamide <-> CoA + S-Acetyldihydrolipoamide in the cytosol. acetyl-CoA:enzyme N6-(dihydrolipoyl)lysine S-acetyltransferase (EC 2.3.1.12), encoded by ACZ75_RS24465.
- Glyceraldehyde3-phosphate <-> Glycerone-phosphate in the cytosol. D-glyceraldehyde-3-phosphate aldose-ketose-isomerase (EC 5.3.1.1), encoded by ACZ75_RS00595.
- NAD + Ethanol <-> NADH + H+ + Acetaldehyde in the cytosol. Ethanol:NAD+ oxidoreductase (EC 1.1.1.1, 1.1.1.71), encoded by ACZ75_RS22285.
- H2O + NAD + Acetaldehyde -> NADH + Acetate + 2 H+ in the cytosol. Acetaldehyde:NAD+ oxidoreductase (EC 1.2.1.3, 1.2.1.5), encoded by ACZ75_RS05450 and ACZ75_RS19250 and ACZ75_RS21835 and ACZ75_RS13690 and ACZ75_RS15465.
- ATP + CoA + Acetate <-> PPi + AMP + Acetyl-CoA + H+ in the cytosol. Acetate:CoA ligase (AMP-forming) (EC 6.2.1.1), encoded by ACZ75_RS12890.
- Glucose-1-phosphate <-> D-glucose-6-phosphate in the cytosol. alpha-D-Glucose 1-phosphate 1,6-phosphomutase (EC 5.4.2.2, 5.4.2.5), encoded by ACZ75_RS23120 and ACZ75_RS24230.
- D-glucose-6-phosphate <-> beta-D-Glucose 6-phosphate in the cytosol. alpha-D-Glucose 6-phosphate ketol-isomerase (EC 5.1.3.15, 5.3.1.9), encoded by ACZ75_RS25400.
- beta-D-Glucose 6-phosphate <-> D-fructose-6-phosphate in the cytosol. beta-D-Glucose 6-phosphate ketol-isomerase (EC 5.3.1.9), encoded by ACZ75_RS25400.
- ATP + beta-D-Glucose <-> ADP + H+ + beta-D-Glucose 6-phosphate in the cytosol. ATP:beta-D-glucose 6-phosphotransferase (EC 2.7.1.1, 2.7.1.2), encoded by ACZ75_RS24285 and ACZ75_RS13075.
- D-Glucose <-> beta-D-Glucose in the cytosol. D-glucose 1-epimerase (EC 5.1.3.3), encoded by ACZ75_RS23280.

Subsystem: Glycolysis / Gluconeogenesis